Purine biosynthesis in Rhizobium johnstonii 3841

Genome GCF_000009265.1 (Alphaproteobacteria); 17 of 20 orthologous groups present.

- PurF, Glutamine phosphoribosylpyrophosphate amidotransferase (COG0034; EC 2.4.2.14): RL_RS08020 (WP_003547013.1, 496 aa)
  5-phospho-beta-D-ribosylamine + L-glutamate + diphosphate = 5-phospho-alpha-D-ribose 1-diphosphate + L-glutamine + H2O
- PurD, Phosphoribosylamine-glycine ligase (COG0151; EC 6.3.4.13): RL_RS04935 (WP_011650686.1, 425 aa)
  5-phospho-beta-D-ribosylamine + glycine + ATP = N(1)-(5-phospho-beta-D-ribosyl)glycinamide + ADP + phosphate + H(+)
- PurN, Folate-dependent phosphoribosylglycinamide formyltransferase (COG0299; EC 2.1.2.2): RL_RS08265 (WP_011651277.1, 223 aa)
  N(1)-(5-phospho-beta-D-ribosyl)glycinamide + (6R)-10-formyltetrahydrofolate = N(2)-formyl-N(1)-(5-phospho-beta-D-ribosyl)glycinamide + (6S)-5,6,7,8-tetrahydrofolate + H(+)
- PurU, Formyltetrahydrofolate hydrolase (COG0788; EC 3.5.1.10): RL_RS01225 (WP_011650041.1, 294 aa), RL_RS32550 (WP_003548134.1, 294 aa)
  (6R)-10-formyltetrahydrofolate + H2O = (6S)-5,6,7,8-tetrahydrofolate + formate + H(+)
- PurL1, Phosphoribosylformylglycinamidine (FGAM) synthase, synthetase domain (COG0046; EC 6.3.5.3): RL_RS13480 (WP_011652157.1, 744 aa)
  N(2)-formyl-N(1)-(5-phospho-beta-D-ribosyl)glycinamide + L-glutamine + ATP + H2O = 2-formamido-N(1)-(5-O-phospho-beta-D-ribosyl)acetamidine + L-glutamate + ADP + phosphate + H(+)
- PurL2, Phosphoribosylformylglycinamidine (FGAM) synthase, glutamine amidotransferase domain (COG0047; EC 6.3.5.3): RL_RS13455 (WP_003540067.1, 223 aa)
  N(2)-formyl-N(1)-(5-phospho-beta-D-ribosyl)glycinamide + L-glutamine + ATP + H2O = 2-formamido-N(1)-(5-O-phospho-beta-D-ribosyl)acetamidine + L-glutamate + ADP + phosphate + H(+)
- PurS, Phosphoribosylformylglycinamidine (FGAM) synthase, PurS subunit (COG1828; EC 6.3.5.3): RL_RS13445 (WP_028741254.1, 80 aa)
  N(2)-formyl-N(1)-(5-phospho-beta-D-ribosyl)glycinamide + L-glutamine + ATP + H2O = 2-formamido-N(1)-(5-O-phospho-beta-D-ribosyl)acetamidine + L-glutamate + ADP + phosphate + H(+)
- PurM, Phosphoribosylaminoimidazole (AIR) synthetase (COG0150; EC 6.3.3.1): RL_RS08270 (WP_011651278.1, 357 aa)
  2-formamido-N(1)-(5-O-phospho-beta-D-ribosyl)acetamidine + ATP = 5-amino-1-(5-phospho-beta-D-ribosyl)imidazole + ADP + phosphate + H(+)
- PurK, Phosphoribosylaminoimidazole carboxylase (NCAIR synthetase) (COG0026; EC 6.3.4.18): RL_RS20875 (WP_011653460.1, 358 aa)
  5-amino-1-(5-phospho-beta-D-ribosyl)imidazole + hydrogencarbonate + ATP = 5-carboxyamino-1-(5-phospho-D-ribosyl)imidazole + ADP + phosphate + 2 H(+)
- PurE, Phosphoribosylcarboxyaminoimidazole (NCAIR) mutase (COG0041; EC 5.4.99.18): RL_RS20870 (WP_011653459.1, 164 aa)
  5-carboxyamino-1-(5-phospho-D-ribosyl)imidazole + H(+) = 5-amino-1-(5-phospho-D-ribosyl)imidazole-4-carboxylate
- PurC, Phosphoribosylaminoimidazole-succinocarboxamide (SAICAR) synthase (COG0152; EC 6.3.2.6): RL_RS13440 (WP_003540062.1, 254 aa), RL_RS19990 (WP_011653307.1, 314 aa)
  5-amino-1-(5-phospho-D-ribosyl)imidazole-4-carboxylate + L-aspartate + ATP = (2S)-2-[5-amino-1-(5-phospho-beta-D-ribosyl)imidazole-4-carboxamido]succinate + ADP + phosphate + 2 H(+)
- PurB, Adenylosuccinate lyase (COG0015; EC 4.3.2.2): RL_RS13410 (WP_011652150.1, 435 aa), RL_RS30185 (WP_011654838.1, 348 aa)
  (1) N(6)-(1,2-dicarboxyethyl)-AMP = fumarate + AMP. (2) (2S)-2-[5-amino-1-(5-phospho-beta-D-ribosyl)imidazole-4-carboxamido]succinate = 5-amino-1-(5-phospho-beta-D-ribosyl)imidazole-4-carboxamide + fumarate
- PurH, Phosphoribosylaminoimidazolecarboxamide formyltransferase (AICAR transformylase) (COG0138; EC 2.1.2.3): RL_RS24295 (WP_011654051.1, 538 aa)
  (6R)-10-formyltetrahydrofolate + 5-amino-1-(5-phospho-beta-D-ribosyl)imidazole-4-carboxamide = 5-formamido-1-(5-phospho-D-ribosyl)imidazole-4-carboxamide + (6S)-5,6,7,8-tetrahydrofolate
- PurA, Adenylosuccinate synthase (COG0104; EC 6.3.4.4): RL_RS19430 (WP_011653210.1, 432 aa)
  IMP + L-aspartate + GTP = N(6)-(1,2-dicarboxyethyl)-AMP + GDP + phosphate + 2 H(+)
- GuaB, IMP dehydrogenase/GMP reductase (COG0516; EC 1.1.1.205): RL_RS04430 (WP_011650594.1, 494 aa)
  IMP + NAD(+) + H2O = XMP + NADH + H(+)
- GuaA1, GMP synthase, glutamine amidotransferase domain (COG0518; EC 6.3.5.2): RL_RS01320 (WP_011650059.1, 258 aa), RL_RS01645 (WP_011650119.1, 520 aa), RL_RS23190 (WP_041936505.1, 257 aa)
  XMP + L-glutamine + ATP + H2O = GMP + L-glutamate + AMP + diphosphate + 2 H(+)
- GuaA2, GMP synthase, PP-ATPase domain/subunit (COG0519; EC 6.3.5.2): RL_RS01645 (WP_011650119.1, 520 aa)
  XMP + L-glutamine + ATP + H2O = GMP + L-glutamate + AMP + diphosphate + 2 H(+)
Not found in this genome: PurT (COG0027), PurP (COG1759), PurO (COG3363)
